Protein biosynthesis > organelle machinery > mitochondrial ribosome > small ribosomal subunit proteome
Magnolia biondii, MapMan bin assignment (PLAZA 5.0)

Identifier: 17.7.1.2
Parent bin: Protein biosynthesis > organelle machinery > mitochondrial ribosome
Child terms with annotated genes: Protein biosynthesis > organelle machinery > mitochondrial ribosome > small ribosomal subunit proteome > component mtRPS12 (3); Protein biosynthesis > organelle machinery > mitochondrial ribosome > small ribosomal subunit proteome > component mtRPS15 (1); Protein biosynthesis > organelle machinery > mitochondrial ribosome > small ribosomal subunit proteome > component mtRPS16 (1); Protein biosynthesis > organelle machinery > mitochondrial ribosome > small ribosomal subunit proteome > component mtRPS17 (1); Protein biosynthesis > organelle machinery > mitochondrial ribosome > small ribosomal subunit proteome > component mtRPS21 or psRPS21 (1); Protein biosynthesis > organelle machinery > mitochondrial ribosome > small ribosomal subunit proteome > component mtRPS3 (1); Protein biosynthesis > organelle machinery > mitochondrial ribosome > small ribosomal subunit proteome > component mtRPS4 (1); Protein biosynthesis > organelle machinery > mitochondrial ribosome > small ribosomal subunit proteome > component mtRPS5 (2); Protein biosynthesis > organelle machinery > mitochondrial ribosome > small ribosomal subunit proteome > component mtRPS6 (2); Protein biosynthesis > organelle machinery > mitochondrial ribosome > small ribosomal subunit proteome > component mtRPS7 (1); Protein biosynthesis > organelle machinery > mitochondrial ribosome > small ribosomal subunit proteome > component mtRPS9 (1); Protein biosynthesis > organelle machinery > mitochondrial ribosome > small ribosomal subunit proteome > component mtRPS11 (1)

Protein biosynthesis > organelle machinery > mitochondrial ribosome > small ribosomal subunit proteome > component mtRPS12 (3):
MBI05_g05342_MAGBIO, MBI06_g25391_MAGBIO, MBI10_g41321_MAGBIO

Protein biosynthesis > organelle machinery > mitochondrial ribosome > small ribosomal subunit proteome > component mtRPS15 (1):
- MBI14_g15650_MAGBIO

Protein biosynthesis > organelle machinery > mitochondrial ribosome > small ribosomal subunit proteome > component mtRPS16 (1):
- MBI16_g10338_MAGBIO

Protein biosynthesis > organelle machinery > mitochondrial ribosome > small ribosomal subunit proteome > component mtRPS17 (1):
MBI13_g33575_MAGBIO

Protein biosynthesis > organelle machinery > mitochondrial ribosome > small ribosomal subunit proteome > component mtRPS21 or psRPS21 (1):
MBI11_g19368_MAGBIO

Protein biosynthesis > organelle machinery > mitochondrial ribosome > small ribosomal subunit proteome > component mtRPS3 (1):
MBI05_g05348_MAGBIO

Protein biosynthesis > organelle machinery > mitochondrial ribosome > small ribosomal subunit proteome > component mtRPS4 (1):
MBI05_g23322_MAGBIO

Protein biosynthesis > organelle machinery > mitochondrial ribosome > small ribosomal subunit proteome > component mtRPS5 (2):
MBI07_g19429_MAGBIO, MBI10_g03402_MAGBIO

Protein biosynthesis > organelle machinery > mitochondrial ribosome > small ribosomal subunit proteome > component mtRPS6 (2):
- MBI07_g26347_MAGBIO
- MBI07_g35858_MAGBIO

Protein biosynthesis > organelle machinery > mitochondrial ribosome > small ribosomal subunit proteome > component mtRPS7 (1):
- MBI04_g15068_MAGBIO

Protein biosynthesis > organelle machinery > mitochondrial ribosome > small ribosomal subunit proteome > component mtRPS9 (1):
MBI16_g19591_MAGBIO

Protein biosynthesis > organelle machinery > mitochondrial ribosome > small ribosomal subunit proteome > component mtRPS11 (1):
MBI05_g23315_MAGBIO
